Human papillomavirus infection - Sarcophilus harrisii (Tasmanian devil)
KEGG pathway shr05165
Organism: Sarcophilus harrisii (Tasmanian devil) (Eukaryotes > Animals > Mammals > other Metatheria)
Genes are placed on KEGG's reference pathway by orthology. The organism may not use every step.
Class: Human Diseases > Infectious disease: viral

Interactions and regulation (reference wiring, genes placed by orthology):
- WNT1 group (WNT1, WNT2, WNT2B, WNT3A, WNT3, WNT4, WNT5A, WNT5B, WNT6, WNT7B, WNT7A, WNT8A, WNT8B, WNT9A, WNT9B, WNT10A, WNT10B, WNT11, WNT16) activates FZD1 group (FZD1, FZD7, FZD2, FZD3, FZD4, FZD5, FZD8, FZD6, FZD10).
- FZD1 group activates DVL2/DVL3/DVL1.
- DVL2/DVL3/DVL1 inhibits GSK3B.
- The complex of GSK3B + AXIN1/AXIN2 + APC/APC2 inhibits CTNNB1.
- The complex of PARD6A group (PARD6A, PARD6B, PARD6G, 116423715 [PARD6]) + PRKCI/PRKCZ + CDC42 + PARD3 binds the complex of MAGI1 + PTEN.
- UBE3A inhibits the complex of CRB3/100923112 [CRB3] + PATJ + PALS1, the complex of MAGI1 + PTEN and the complex of SCRIB + DLG1/DLG2/DLG3 + LLGL1/LLGL2.
- TICAM1 activates TRAF3.
- TRAF3 activates the complex of IKBKE + TBK1.
- The complex of IKBKE + TBK1 activates 100933650 [IRF3].
- 100933650 [IRF3] induces expression of 100914443 [IFNB].
- UBE3A activates CTNNB1.
- CTNNB1 binds TERT.
- TERT binds TCF7/TCF7L1/TCF7L2.
- EP300/CREBBP activates TP53.
- TADA3 activates TP53.
- VWF group (VWF, THBS1, THBS2, THBS4, THBS3, COMP, FN1, COL1A2, COL1A1, COL2A1, COL4A3, COL4A4, COL4A2, COL4A1, COL4A5, COL6A6, COL6A5, COL6A3, COL6A1, COL6A2, COL9A1, COL9A3, COL9A2, LAMA2, LAMA1, LAMA5, LAMA3, LAMA4, LAMB1, LAMB3, LAMB4, LAMC1, LAMC2, LAMC3, CHAD, RELN, SPP1, VTN, TNC, TNN, TNR, TNXB, IBSP, 111721183 [COL6A], 100931469 [LAMB2], 111719421 [LAMB2]) activates the complex of ITGA1 group (ITGA1, ITGA2, ITGA2B, ITGA3, ITGA4, ITGA5, ITGA6, ITGA7, ITGA8, ITGA9, ITGA10, ITGA11, ITGAV) + ITGB1 group (ITGB1, ITGB3, ITGB4, ITGB6, ITGB7, ITGB8) + PTK2.
- TNF activates TNFRSF1A.
- FASLG activates FAS.
- FAS activates FADD.
- FADD activates CASP8.
- CASP8 activates CASP3/100922757 [CASP3].
- TRADD activates FADD.
- PTK2 activates PXN.
- PTEN inhibits Phosphatidylinositol-3,4,5-trisphosphate.
- Phosphatidylinositol-3,4,5-trisphosphate activates AKT3/AKT1/AKT2.
- AKT3/AKT1/AKT2 inhibits the complex of TSC1 + TSC2 and FOXO1.
- AKT3/AKT1/AKT2 inhibits BAD and GSK3B by phosphorylation.
- AKT3/AKT1/AKT2 activates IKBKG/CHUK/IKBKB and MDM2/100920321 [MDM2] by phosphorylation.
- AKT3/AKT1/AKT2 indirectly activates VEGFA.
- The complex of TSC1 + TSC2 inhibits RHEB.
- RHEB activates MTOR.
- MTOR activates RPS6KB1/RPS6KB2 by phosphorylation.
- MTOR inhibits EIF4EBP1/100918487 [EIF4EBP1] by phosphorylation.
- IKBKG/CHUK/IKBKB indirectly activates NFKB1/RELA.
- GSK3B inhibits CCND1 by phosphorylation.
- FOXO1 induces expression of CDKN1B and CDKN1A.
- CDKN1A inhibits the complex of CDK2 + CCNE1/CCNE2.
- The complex of CDK2 + CCNE1/CCNE2 activates RB1/RBL1/RBL2.
- RB1/RBL1/RBL2 dissociates from E2F1.
- E2F1 induces expression of CCNA2/CCNA1 and CCNE1/CCNE2.
- CDKN1B inhibits the complex of CDK4/CDK6 + CCND1/CCND2/CCND3 and the complex of CDK2 + CCNE1/CCNE2.
- The complex of CDK4/CDK6 + CCND1/CCND2/CCND3 activates RB1/RBL1/RBL2.
- MDM2/100920321 [MDM2] inhibits TP53.
- UBE3A inhibits the complex of TSC1 + TSC2 by phosphorylation.
- PPP2CB group (PPP2CB, PPP2CA, PPP2R1B, PPP2R1A, PPP2R2C, PPP2R2A, PPP2R2B, PPP2R2D, PPP2R3C, PPP2R3A, PPP2R3B, PPP2R5B, PPP2R5E, PPP2R5A, PPP2R5C, PPP2R5D, 100932648 [PPP2C]) inhibits AKT3/AKT1/AKT2.
- UBE3A inhibits TP53.
- TP53 induces expression of CDKN1B and CDKN1A.
- PSMC1 activates RB1/RBL1/RBL2.
- PDGFRB activates PIK3CB group (PIK3CB, PIK3CA, PIK3CD, PIK3R1, PIK3R2, PIK3R3) and GRB2.
- PIK3CB group activates Phosphatidylinositol-3,4,5-trisphosphate.
- GRB2 activates SOS1/SOS2.
- SOS1/SOS2 activates HRAS group (HRAS, KRAS, NRAS, 100929168 [HRAS], 100927252 [KRAS], 100929426 [KRAS]).
- HRAS group activates RAF1.
- RAF1 activates MAP2K1/MAP2K2 by phosphorylation.
- MAP2K1/MAP2K2 activates MAPK1/MAPK3 by phosphorylation.
- EGF activates EGFR.
- EGFR activates GRB2.
- EGFR induces expression of PTGS2.
- EGFR indirectly activates PIK3CB group.
- PTGS2 activates Prostaglandin E2.
- ATP6V1A group (ATP6V1A, ATP6V1B2, ATP6V1B1, ATP6V1C1, ATP6V1C2, ATP6V1D, ATP6V1E1, ATP6V1F, ATP6V1G3, ATP6V1G2, ATP6V1G1, ATP6V1H, TCIRG1, ATP6V0A1, ATP6V0A4, ATP6V0A2, ATP6V0D2, ATP6V0D1, ATP6V0E1, ATP6V0C, ATP6V0B, ATP6AP1, 100930285 [ATPeV0E]) inhibits EGFR.
- UBE3A inhibits NFX1.
- NFX1 represses expression of TERT.
- The complex of HDAC1/HDAC2 + CHD4/100922804 [CHD4] inhibits IRF1.
- IRF1 induces expression of 100914443 [IFNB].
- Prostaglandin E2 activates PTGER4.
- PTGER4 activates GNAS.
- GNAS indirectly activates 3',5'-Cyclic AMP.
- 3',5'-Cyclic AMP activates PRKACA group (PRKACA, PRKACB, 100913731 [PKA], 100929360 [PKA]).
- PRKACA group activates CREB1 group (CREB1, CREB3L1, CREB3, CREB3L3, CREB3L4, CREB3L2, CREB5).
- CREB1 group induces expression of PTGER4.
- 100914703 [IFNA] group (100914703 [IFNA], 100914965 [IFNA], 100920968 [IFNA], 116420987 [IFNA], 116420989 [IFNA], 100914443 [IFNB]) activates the complex of IFNAR1 + IFNAR2.
- The complex of IFNAR1 + IFNAR2 activates STAT2.
- The complex of IFNAR1 + IFNAR2 binds JAK1 and TYK2.
- STAT2 binds STAT1.
- STAT1 binds STAT2.
- IRF9 binds the complex of STAT1 + STAT2.
- The complex of STAT1 + STAT2 induces expression of EIF2AK2 and 100916177 [OASL]/100916439 [OASL]/100916701 [OASL].
- JAG1 activates NOTCH1/NOTCH2/NOTCH3.
- MFNG/LFNG inhibits NOTCH1/NOTCH2/NOTCH3.
- The complex of NFX1 + PSEN1 indirectly induces expression of NOTCH1/NOTCH2/NOTCH3.
- The complex of NOTCH1/NOTCH2/NOTCH3 + RBPJ/RBPJL + MAML2/MAML3/MAML1 induces expression of HES1 group (HES1, HES4, HES6, HES7, HES2, HES3, 100933566 [HES5], 100933821 [HES5]) and HEYL/HEY2/HEY1.

Genes:
- WNT1 (100928059): proto-oncogene Wnt-1 [K03209]
- WNT2 (100918306): protein Wnt-2 isoform X3 [K00182]
- WNT2B (100918389): protein Wnt-2b [K00182]
- WNT3A (100914628): protein Wnt-3a [K00312]
- WNT3 (100935307): proto-oncogene Wnt-3 [K00312]
- WNT4 (100925510): protein Wnt-4 isoform X1 [K00408]
- WNT5A (100917926): protein Wnt-5a [K00444]
- WNT5B (100924415): protein Wnt-5b [K00444]
- WNT6 (100933826): protein Wnt-6 [K00445]
- WNT7B (100925362): protein Wnt-7b [K00572]
- WNT7A (100931119): protein Wnt-7a [K00572]
- WNT8A (100923381): protein Wnt-8a [K00714]
- WNT8B (100934290): protein Wnt-8b [K00714]
- WNT9A (100914365): protein Wnt-9a [K01064]
- WNT9B (100919162): LOW QUALITY PROTEIN: protein Wnt-9b [K01064]
- WNT10A (100917765): protein Wnt-10a [K01357]
- WNT10B (100932979): protein Wnt-10b isoform X2 [K01357]
- WNT11 (100913767): protein Wnt-11 [K01384]
- WNT16 (100921973): protein Wnt-16 [K01558]
- FZD1 (100921540): frizzled-1 [K02432]
- FZD7 (100923425): frizzled-7 [K02432]
- FZD2 (100932536): frizzled-2 [K02235]
- FZD3 (100919821): frizzled-3 isoform X1 [K02329]
- FZD4 (100919498): frizzled-4 [K02354]
- FZD5 (100916636): frizzled-5 [K02375]
- FZD8 (111721152): frizzled-8 [K02375]
- FZD6 (100919476): frizzled-6 isoform X1 [K02376]
- FZD10 (100914963): frizzled-10 [K02842]
- DVL2 (100931932): segment polarity protein dishevelled homolog DVL-2 [K02353]
- DVL3 (100932119): segment polarity protein dishevelled homolog DVL-3 [K02353]
- DVL1 (100932600): segment polarity protein dishevelled homolog DVL-1 [K02353]
- GSK3B (100920192): glycogen synthase kinase-3 beta isoform X1 [K03083; EC 2.7.11.26]
- AXIN1 (100923576): axin-1 isoform X1 [K02157]
- AXIN2 (100933740): axin-2 isoform X1 [K04385]
- APC (100915224): adenomatous polyposis coli protein isoform X1 [K02085]
- APC2 (100925931): adenomatous polyposis coli protein 2 isoform X1 [K02085]
- CTNNB1 (100930636): catenin beta-1 isoform X1 [K02105]
- CSNK1A1 (100915381): casein kinase I isoform X1 [K08957; EC 2.7.11.1]
- 100919354: casein kinase I-like [K08957; EC 2.7.11.1]
- 100924173: casein kinase I-like [K08957; EC 2.7.11.1]
- 105751130: LOW QUALITY PROTEIN: casein kinase I [K08957; EC 2.7.11.1]
- TERT (100914433): telomerase reverse transcriptase [K11126; EC 2.7.7.49]
- TCF7 (100930141): transcription factor 7 isoform X1 [K02620]
- TCF7L1 (100922609): transcription factor 7-like 1 [K04490]
- TCF7L2 (100922675): transcription factor 7-like 2 isoform X11 [K04491]
- UBE3A (100916983): ubiquitin-protein ligase E3A isoform X2 [K10587; EC 2.3.2.26]
- TICAM1 (100921575): TIR domain-containing adapter molecule 1 isoform X1 [K05842]
- TRAF3 (100926344): TNF receptor-associated factor 3 isoform X1 [K03174]
- IKBKE (100934784): inhibitor of nuclear factor kappa-B kinase subunit epsilon isoform X1 [K07211; EC 2.7.11.10]
- TBK1 (100915362): serine/threonine-protein kinase TBK1 isoform X1 [K05410; EC 2.7.11.10]
- 100933650: interferon regulatory factor 3 [K05411]
- 100914443: interferon beta [K05415]
- EP300 (100921187): histone acetyltransferase p300 isoform X1 [K04498; EC 2.3.1.48]
- CREBBP (100926283): CREB-binding protein isoform X2 [K04498; EC 2.3.1.48]
- TADA3 (100924816): transcriptional adapter 3 isoform X2 [K11315]
- TP53 (100922473): cellular tumor antigen p53 isoform X1 [K04451]
- MAGI1 (100928183): membrane-associated guanylate kinase, WW and PDZ domain-containing protein 1 [K05631]
- PTEN (100927199): phosphatidylinositol 3,4,5-trisphosphate 3-phosphatase and dual-specificity protein phosphatase PTEN [K01110; EC 3.1.3.16, 3.1.3.48, 3.1.3.67]
- PARD3 (100914747): partitioning defective 3 homolog isoform X1 [K04237]
- PARD6A (100913302): partitioning defective 6 homolog alpha isoform X1 [K06093]
- PARD6B (100917902): partitioning defective 6 homolog beta [K06093]
- PARD6G (100927657): partitioning defective 6 homolog gamma isoform X1 [K06093]
- 116423715: LOW QUALITY PROTEIN: partitioning defective 6 homolog gamma-like [K06093]
- PRKCI (100925605): protein kinase C iota type [K06069; EC 2.7.11.13]
- PRKCZ (100916377): protein kinase C zeta type isoform X1 [K18952; EC 2.7.11.13]
- CDC42 (100918370): cell division control protein 42 homolog isoform X1 [K04393]
- SCRIB (100919917): protein scribble homolog isoform X1 [K16175]
- DLG1 (100924037): disks large homolog 1 isoform X1 [K12076]
- DLG2 (100922041): disks large homolog 2 isoform X1 [K12075]
- DLG3 (100930826): disks large homolog 3 isoform X1 [K21098]
- LLGL1 (100921321): lethal(2) giant larvae protein homolog 1 isoform X1 [K06094]
- LLGL2 (100927347): LLGL scribble cell polarity complex component 2 isoform X1 [K06094]
- 100923112: protein crumbs homolog 3-like isoform X3 [K06090]
- CRB3 (100933372): protein crumbs homolog 3 [K06090]
- PATJ (100919857): inaD-like protein isoform X1 [K06092]
- PALS1 (100920505): MAGUK p55 subfamily member 5 [K06091]
- VWF (100933673): von Willebrand factor [K03900]
- THBS1 (100926698): thrombospondin-1 [K16857]
- THBS2 (100913793): thrombospondin-2 [K04659]
- THBS4 (100926884): thrombospondin-4 [K04659]
- THBS3 (100928896): thrombospondin-3 isoform X1 [K04659]
- COMP (100934583): cartilage oligomeric matrix protein [K04659]
- FN1 (100927509): fibronectin isoform X4 [K05717]
- COL1A2 (100916041): collagen alpha-2(I) chain [K06236]
- COL1A1 (100924667): collagen alpha-1(I) chain isoform X1 [K06236]
- COL2A1 (100915177): collagen alpha-1(II) chain isoform X2 [K19719]
- COL4A3 (100917328): collagen alpha-3(IV) chain [K06237]
- COL4A4 (100917586): collagen alpha-4(IV) chain [K06237]
- COL4A2 (100923249): collagen alpha-2(IV) chain [K06237]
- COL4A1 (100923506): collagen alpha-1(IV) chain [K06237]
- COL4A5 (100931618): collagen alpha-5(IV) chain [K06237]
- COL6A6 (100920576): collagen alpha-6(VI) chain [K06238]
- COL6A5 (100920836): collagen alpha-5(VI) chain isoform X1 [K06238]
- COL6A3 (100922222): collagen alpha-3(VI) chain isoform X1 [K06238]
- COL6A1 (100922223): collagen alpha-1(VI) chain [K06238]
- COL6A2 (100933417): LOW QUALITY PROTEIN: collagen alpha-2(VI) chain [K06238]
- 111721183: collagen alpha-4(VI) chain-like [K06238]
- COL9A1 (100916999): collagen alpha-1(IX) chain [K08131]
- COL9A3 (100920428): collagen alpha-3(IX) chain [K08131]
- COL9A2 (100920810): LOW QUALITY PROTEIN: collagen alpha-2(IX) chain [K08131]
- LAMA2 (100924495): laminin subunit alpha-2 isoform X4 [K05637]
- LAMA1 (100925578): laminin subunit alpha-1 [K05637]
- LAMA5 (100924531): laminin subunit alpha-5 [K06240]
- LAMA3 (100934145): laminin subunit alpha-3 isoform X1 [K06240]
- LAMA4 (100926054): laminin subunit alpha-4 isoform X1 [K06241]
- LAMB1 (100929086): laminin subunit beta-1 [K05636]
- 100931469: laminin subunit beta-2 [K06243]
- 111719421: laminin subunit beta-2-like [K06243]
- LAMB3 (100922990): LOW QUALITY PROTEIN: laminin subunit beta-3 [K06244]
- LAMB4 (100930114): laminin subunit beta-4 isoform X1 [K06245]
- LAMC1 (100921255): laminin subunit gamma-1 [K05635]
- LAMC2 (100921523): laminin subunit gamma-2 [K06246]
- LAMC3 (100935179): laminin subunit gamma-3 isoform X1 [K06247]
- CHAD (100919960): chondroadherin [K06248]
- RELN (100921360): reelin isoform X1 [K06249; EC 3.4.21.-]
- SPP1 (100924158): osteopontin [K06250]
- VTN (100925192): vitronectin [K06251]
- TNC (100925562): tenascin isoform X1 [K06252]
- TNN (100930095): tenascin-N [K06252]
- TNR (100930353): tenascin-R isoform X1 [K06252]
- TNXB (100932708): tenascin-X isoform X1 [K06252]
- IBSP (100924685): bone sialoprotein 2 [K06253]
- ITGA1 (100929969): integrin alpha-1 [K06480]
- ITGA2 (105749727): integrin alpha-2 [K06481]
- ITGA2B (100932021): integrin alpha-IIb [K06476]
- ITGA3 (100928379): integrin alpha-3 isoform X1 [K06482]
- ITGA4 (100923854): integrin alpha-4 isoform X1 [K06483]
- ITGA5 (100923187): integrin alpha-5 [K06484]
- ITGA6 (100929219): integrin alpha-6 isoform X1 [K06485]
- ITGA7 (100927189): integrin alpha-7 isoform X2 [K06583]
- ITGA8 (100913539): integrin alpha-8 [K06584]
- ITGA9 (100924632): integrin alpha-9 [K06585]
- ITGA10 (100925712): integrin alpha-10 isoform X1 [K06586]
- ITGA11 (100929099): integrin alpha-11 [K06587]
- ITGAV (100929053): integrin alpha-V [K06487]
- ITGB1 (100913968): integrin beta-1 isoform X1 [K05719]
- ITGB3 (100920734): integrin beta-3 [K06493]
- ITGB4 (100919163): integrin beta-4 isoform X2 [K06525]
- ITGB6 (100913762): integrin beta-6 [K06589]
- ITGB7 (100920489): integrin beta-7 [K06590]
- ITGB8 (100931776): integrin beta-8 isoform X1 [K06591]
- PTK2 (100933019): focal adhesion kinase 1 isoform X6 [K05725; EC 2.7.10.2]
- PXN (100917237): paxillin [K05760]
- TNF (100921875): tumor necrosis factor [K03156]
- TNFRSF1A (100919788): tumor necrosis factor receptor superfamily member 1A [K03158]
- TRADD (116421331): tumor necrosis factor receptor type 1-associated DEATH domain protein [K03171]
- FASLG (100919776): tumor necrosis factor ligand superfamily member 6 isoform X1 [K04389]
- FAS (105749219): tumor necrosis factor receptor superfamily member 6 [K04390]
- FADD (100925732): FAS-associated death domain protein [K02373]
- CASP8 (100931580): caspase-8 [K04398; EC 3.4.22.61]
- CASP3 (100922500): caspase-3 [K02187; EC 3.4.22.56]
- 100922757: caspase-3-like [K02187; EC 3.4.22.56]
- NHERF1 (100923352): Na(+)/H(+) exchange regulatory cofactor NHE-RF1 isoform X1 [K13365]
- PPP2CB (100921980): serine/threonine-protein phosphatase 2A catalytic subunit beta isoform [K04382; EC 3.1.3.16]
- PPP2CA (100927043): serine/threonine-protein phosphatase 2A catalytic subunit alpha isoform [K04382; EC 3.1.3.16]
- 100932648: serine/threonine-protein phosphatase 2A catalytic subunit beta isoform-like [K04382; EC 3.1.3.16]
- PPP2R1B (100922551): serine/threonine-protein phosphatase 2A 65 kDa regulatory subunit A beta isoform isoform X1 [K03456]
- PPP2R1A (100927161): serine/threonine-protein phosphatase 2A 65 kDa regulatory subunit A alpha isoform [K03456]
- PPP2R2C (100922930): protein phosphatase 2, regulatory subunit B, gamma isoform X1 [K04354]
- PPP2R2A (100931978): serine/threonine-protein phosphatase 2A 55 kDa regulatory subunit B alpha isoform isoform X1 [K04354]
- PPP2R2B (100933266): serine/threonine-protein phosphatase 2A 55 kDa regulatory subunit B beta isoform isoform X3 [K04354]
- PPP2R2D (100935274): serine/threonine-protein phosphatase 2A 55 kDa regulatory subunit B delta isoform isoform X1 [K04354]
- PPP2R3C (100916681): serine/threonine-protein phosphatase 2A regulatory subunit B'' subunit gamma isoform X1 [K11583]
- PPP2R3A (100922455): serine/threonine-protein phosphatase 2A regulatory subunit B'' subunit alpha isoform X3 [K11583]
- PPP2R3B (100933047): serine/threonine-protein phosphatase 2A regulatory subunit B'' subunit beta isoform X1 [K11583]
- PPP2R5B (100914332): serine/threonine-protein phosphatase 2A 56 kDa regulatory subunit beta isoform [K11584]
- PPP2R5E (100914865): serine/threonine-protein phosphatase 2A 56 kDa regulatory subunit epsilon isoform isoform X1 [K11584]
- PPP2R5A (100928637): serine/threonine-protein phosphatase 2A 56 kDa regulatory subunit alpha isoform isoform X1 [K11584]
- PPP2R5C (100930217): serine/threonine-protein phosphatase 2A 56 kDa regulatory subunit gamma isoform isoform X7 [K11584]
- PPP2R5D (100931239): serine/threonine-protein phosphatase 2A 56 kDa regulatory subunit delta isoform [K11584]
- TSC1 (100918165): hamartin isoform X1 [K07206]
- TSC2 (100918445): tuberin isoform X1 [K07207]
- RHEB (100919006): GTP-binding protein Rheb [K07208]
- MTOR (100931480): serine/threonine-protein kinase mTOR isoform X1 [K07203; EC 2.7.11.1]
- 100918487: LOW QUALITY PROTEIN: eukaryotic translation initiation factor 4E-binding protein 1 [K07205]
- EIF4EBP1 (111718631): eukaryotic translation initiation factor 4E-binding protein 1 [K07205]
- RPS6KB1 (100930707): ribosomal protein S6 kinase beta-1 isoform X2 [K04688; EC 2.7.11.1]
- RPS6KB2 (100935081): ribosomal protein S6 kinase beta-2 isoform X1 [K04688; EC 2.7.11.1]
- BAK1 (100916731): bcl-2 homologous antagonist/killer isoform X2 [K14021]
- BAD (100923199): bcl2-associated agonist of cell death isoform X1 [K02158]
- PDGFRB (100917212): platelet-derived growth factor receptor beta [K05089; EC 2.7.10.1]
- PIK3CB (100929811): phosphatidylinositol 4,5-bisphosphate 3-kinase catalytic subunit beta isoform [K00922; EC 2.7.1.153]
- PIK3CA (100932099): phosphatidylinositol 4,5-bisphosphate 3-kinase catalytic subunit alpha isoform [K00922; EC 2.7.1.153]
- PIK3CD (105749979): phosphatidylinositol 4,5-bisphosphate 3-kinase catalytic subunit delta isoform [K00922; EC 2.7.1.153]
- PIK3R1 (100924976): phosphatidylinositol 3-kinase regulatory subunit alpha isoform X2 [K02649]
- PIK3R2 (100926892): phosphatidylinositol 3-kinase regulatory subunit beta [K02649]
- PIK3R3 (100935230): phosphatidylinositol 3-kinase regulatory subunit gamma isoform X1 [K02649]
- AKT3 (100913262): RAC-gamma serine/threonine-protein kinase [K04456; EC 2.7.11.1]
- AKT1 (100917987): RAC-alpha serine/threonine-protein kinase [K04456; EC 2.7.11.1]
- AKT2 (100925440): RAC-beta serine/threonine-protein kinase [K04456; EC 2.7.11.1]
- FOXO1 (100928882): forkhead box protein O1 [K07201]
- CDKN1B (100928055): cyclin-dependent kinase inhibitor 1B isoform X1 [K06624]
- CDKN1A (100926666): cyclin-dependent kinase inhibitor 1 [K06625]
- CCND1 (100917462): G1/S-specific cyclin-D1 [K04503]
- CCND2 (100915359): G1/S-specific cyclin-D2 [K10151]
- CCND3 (100921166): G1/S-specific cyclin-D3 isoform X1 [K10152]
- CDK4 (100932899): cyclin-dependent kinase 4 [K02089; EC 2.7.11.22]
- CDK6 (100924154): cyclin-dependent kinase 6 [K02091; EC 2.7.11.22]
- CCNE1 (100920942): G1/S-specific cyclin-E1 [K06626]
- CCNE2 (100924454): G1/S-specific cyclin-E2 isoform X1 [K06626]
- CDK2 (100925631): cyclin-dependent kinase 2 isoform X4 [K02206; EC 2.7.11.22]
- RB1 (100914196): retinoblastoma-associated protein [K06618]
- RBL1 (100929022): retinoblastoma-like protein 1 isoform X1 [K04681]
- RBL2 (100933451): retinoblastoma-like protein 2 isoform X1 [K16332]
- PSMC1 (100932408): 26S proteasome regulatory subunit 4 [K03062]
- E2F1 (116421696): transcription factor E2F1 isoform X1 [K17454]
- CCNA2 (100917627): cyclin-A2 [K06627]
- CCNA1 (100919936): cyclin-A1 isoform X1 [K06627]
- ATM (100925167): serine-protein kinase ATM isoform X1 [K04728; EC 2.7.11.1]
- ATR (100934350): serine/threonine-protein kinase ATR isoform X1 [K06640; EC 2.7.11.1]
- VEGFA (100913423): vascular endothelial growth factor A [K05448]
- CHUK (100913624): inhibitor of nuclear factor kappa-B kinase subunit alpha isoform X1 [K04467; EC 2.7.11.10]
- IKBKB (100928932): inhibitor of nuclear factor kappa-B kinase subunit beta isoform X1 [K07209; EC 2.7.11.10]
- IKBKG (100926701): NF-kappa-B essential modulator isoform X3 [K07210]
- NFKB1 (100917619): nuclear factor NF-kappa-B p105 subunit isoform X1 [K02580]
- RELA (100932473): transcription factor p65 [K04735]
- MDM2 (100919874): E3 ubiquitin-protein ligase Mdm2 isoform X1 [K06643; EC 2.3.2.27]
- 100920321: E3 ubiquitin-protein ligase Mdm2-like isoform X1 [K06643; EC 2.3.2.27]
- NFX1 (100928695): transcriptional repressor NF-X1 isoform X1 [K12236]
- HDAC1 (100913322): histone deacetylase 1 [K06067; EC 3.5.1.98]
- HDAC2 (100927352): histone deacetylase 2 [K06067; EC 3.5.1.98]
- CHD4 (100921881): chromodomain-helicase-DNA-binding protein 4 isoform X1 [K11643; EC 5.6.2.-]
- 100922804: LOW QUALITY PROTEIN: chromodomain-helicase-DNA-binding protein 4-like [K11643; EC 5.6.2.-]
- IRF1 (100933610): interferon regulatory factor 1 [K09444]
- TBP (100915353): TATA-box-binding protein isoform X1 [K03120]
- TBPL2 (100925485): TATA box-binding protein-like protein 2 [K03120]
- TBPL1 (100934885): TATA box-binding protein-like protein 1 [K03120]
- SAHAI-01 (100913535): class I histocompatibility antigen, Gogo-OKO alpha chain-like precursor [K06751]
- SAHAI-12 (100919863): HLA class I histocompatibility antigen, A-69 alpha chain-like [K06751]
- 100926320: DLA class I histocompatibility antigen, A9/A9 alpha chain [K06751]
- 100927947: class I histocompatibility antigen, Gogo-OKO alpha chain [K06751]
- 100928906: class I histocompatibility antigen, Gogo-OKO alpha chain [K06751]
- 100931105: hereditary hemochromatosis protein-like isoform X1 [K06751]
- 105749122: major histocompatibility complex class I-related gene protein-like [K06751]
- 105749124: zinc-alpha-2-glycoprotein [K06751]
- 105749194: zinc-alpha-2-glycoprotein [K06751]
- 105749195: major histocompatibility complex class I-related gene protein-like [K06751]
- 105749196: class I histocompatibility antigen, F10 alpha chain [K06751]
- 105749197: LOW QUALITY PROTEIN: zinc-alpha-2-glycoprotein-like [K06751]
- 105750614: class I histocompatibility antigen, Gogo-OKO alpha chain isoform X1 [K06751]
- BCAP31 (100915197): B-cell receptor-associated protein 31 [K14009]
- ATP6V1A (100934335): V-type proton ATPase catalytic subunit A [K02145; EC 7.1.2.2]
- ATP6V1B2 (100930744): V-type proton ATPase subunit B, brain isoform [K02147]
- ATP6V1B1 (100931454): V-type proton ATPase subunit B, kidney isoform [K02147]
- ATP6V1C1 (100915395): V-type proton ATPase subunit C 1 [K02148]
- ATP6V1C2 (100924709): V-type proton ATPase subunit C 2 isoform X1 [K02148]
- ATP6V1D (100920765): V-type proton ATPase subunit D [K02149]
- ATP6V1E1 (100927023): V-type proton ATPase subunit E 1 [K02150]
- ATP6V1F (100934113): V-type proton ATPase subunit F [K02151]
- ATP6V1G3 (100913521): V-type proton ATPase subunit G 3 [K02152]
- ATP6V1G2 (100921352): V-type proton ATPase subunit G 2 isoform X2 [K02152]
- ATP6V1G1 (100923734): V-type proton ATPase subunit G 1 [K02152]
- ATP6V1H (100931636): V-type proton ATPase subunit H isoform X1 [K02144]
- TCIRG1 (100917978): V-type proton ATPase 116 kDa subunit a [K02154]
- ATP6V0A1 (100919520): V-type proton ATPase 116 kDa subunit a isoform X1 [K02154]
- ATP6V0A4 (100934805): V-type proton ATPase 116 kDa subunit a [K02154]
- ATP6V0A2 (105749382): V-type proton ATPase 116 kDa subunit a [K02154]
- ATP6V0D2 (100913849): V-type proton ATPase subunit d 2 [K02146]
- ATP6V0D1 (100928254): V-type proton ATPase subunit d 1 isoform X1 [K02146]
- ATP6V0E1 (100924440): V-type proton ATPase subunit e 1 [K02153]
- 100930285: V-type proton ATPase subunit e 2 [K02153]
- ATP6V0C (100924463): V-type proton ATPase 16 kDa proteolipid subunit [K02155]
- ATP6V0B (100918992): V-type proton ATPase 21 kDa proteolipid subunit [K03661]
- ATP6AP1 (100924079): V-type proton ATPase subunit S1 [K03662]
- EGF (100933169): pro-epidermal growth factor isoform X1 [K04357]
- EGFR (100914017): epidermal growth factor receptor isoform X1 [K04361; EC 2.7.10.1]
- GRB2 (100928380): growth factor receptor-bound protein 2 [K04364]
- SOS1 (100931009): son of sevenless homolog 1 isoform X2 [K03099]
- SOS2 (100932999): son of sevenless homolog 2 isoform X1 [K03099]
- 100929168: ras-like protein [K02833]
- HRAS (116419913): GTPase HRas [K02833]
- KRAS (100915526): GTPase KRas isoform X1 [K07827]
- 100927252: ras-related protein Rab-26-like [K07827]
- 100929426: ras protein let-60-like [K07827]
- NRAS (100928986): GTPase NRas [K07828]
- RAF1 (100935202): RAF proto-oncogene serine/threonine-protein kinase isoform X2 [K04366; EC 2.7.11.1]
- MAP2K1 (100921899): dual specificity mitogen-activated protein kinase kinase 1 isoform X1 [K04368; EC 2.7.12.2]
- MAP2K2 (100917396): dual specificity mitogen-activated protein kinase kinase 2 isoform X1 [K04369; EC 2.7.12.2]
- MAPK1 (100913231): mitogen-activated protein kinase 1 isoform X1 [K04371; EC 2.7.11.24]
- MAPK3 (100934330): mitogen-activated protein kinase 3 [K04371; EC 2.7.11.24]
- PTGS2 (100926756): prostaglandin G/H synthase 2 [K11987; EC 1.14.99.1]
- PTGER4 (100931285): prostaglandin E2 receptor EP4 subtype [K04261]
- GNAS (100930666): guanine nucleotide-binding protein G(s) subunit alpha [K04632]
- 100913731: cAMP-dependent protein kinase catalytic subunit alpha-like [K04345; EC 2.7.11.11]
- PRKACA (100915481): cAMP-dependent protein kinase catalytic subunit alpha [K04345; EC 2.7.11.11]
- 100929360: cAMP-dependent protein kinase catalytic subunit alpha [K04345; EC 2.7.11.11]
- PRKACB (100934183): cAMP-dependent protein kinase catalytic subunit beta isoform X2 [K04345; EC 2.7.11.11]
- CREB1 (100913327): cyclic AMP-responsive element-binding protein 1 isoform X1 [K05870]
- CREB3L1 (100913890): cyclic AMP-responsive element-binding protein 3-like protein 1 [K09048]
- CREB3 (100916355): cyclic AMP-responsive element-binding protein 3 [K09048]
- CREB3L3 (100917654): cyclic AMP-responsive element-binding protein 3-like protein 3 isoform X1 [K09048]
- CREB3L4 (100923082): cyclic AMP-responsive element-binding protein 3-like protein 4 [K09048]
- CREB3L2 (100926416): cyclic AMP-responsive element-binding protein 3-like protein 2 [K09048]
- CREB5 (100922067): cyclic AMP-responsive element-binding protein 5 isoform X1 [K09047]
- UBR4 (100933564): E3 ubiquitin-protein ligase UBR4 [K10691; EC 2.3.2.27]
- 100918217: tubulin gamma-1 chain [K10389]
- TUBG1 (100932798): tubulin gamma-1 chain [K10389]
- PKM (100933765): pyruvate kinase PKM isoform X3 [K00873; EC 2.7.1.40]
- 100914703: interferon tau-2-like [K05414]
- 100914965: interferon tau-like [K05414]
- 100920968: interferon tau-2-like [K05414]
- 116420987: interferon omega-1-like [K05414]
- 116420989: interferon omega-1-like [K05414]
- IFNAR1 (100919064): LOW QUALITY PROTEIN: interferon alpha/beta receptor 1 [K05130]
- IFNAR2 (105750087): interferon alpha/beta receptor 2 isoform X1 [K05131]
- JAK1 (100916991): tyrosine-protein kinase JAK1 isoform X1 [K11217; EC 2.7.10.2]
- TYK2 (100927743): non-receptor tyrosine-protein kinase TYK2 isoform X1 [K11219; EC 2.7.10.2]
- STAT1 (105749862): signal transducer and activator of transcription 1-alpha/beta [K11220]
- STAT2 (100933167): signal transducer and activator of transcription 2 isoform X1 [K11221]
- IRF9 (100916853): interferon regulatory factor 9 isoform X3 [K04693]
- EIF2AK2 (100931721): interferon-induced, double-stranded RNA-activated protein kinase isoform X1 [K16195; EC 2.7.11.1]
- 100916177: 2'-5'-oligoadenylate synthase-like protein 2 [K14608]
- 100916439: 2'-5'-oligoadenylate synthase-like protein 2 [K14608]
- 100916701: 2'-5'-oligoadenylate synthase-like protein [K14608]
- JAG1 (100931367): protein jagged-1 [K06052]
- NOTCH1 (100928250): neurogenic locus notch homolog protein 1 [K02599]
- NOTCH2 (100919958): neurogenic locus notch homolog protein 2 [K20994]
- NOTCH3 (100926977): neurogenic locus notch homolog protein 3 [K20995]
- PSEN1 (100914418): presenilin-1 [K04505; EC 3.4.23.-]
- MFNG (100914846): beta-1,3-N-acetylglucosaminyltransferase manic fringe [K05948; EC 2.4.1.222]
- LFNG (100930580): beta-1,3-N-acetylglucosaminyltransferase lunatic fringe [K05948; EC 2.4.1.222]
- MAML2 (100920195): mastermind-like protein 2 [K06061]
- MAML3 (100927963): mastermind-like protein 3 [K06061]
- MAML1 (100933612): mastermind-like protein 1 [K06061]
- RBPJ (100927537): recombining binding protein suppressor of hairless isoform X1 [K06053]
- RBPJL (105749035): recombining binding protein suppressor of hairless-like protein [K06053]
- HES1 (111720114): transcription factor HES-1 [K06054]
- HES4 (116422873): transcription factor HES-4 [K06054]
- HES6 (100918484): transcription cofactor HES-6 [K09087]
- HES7 (100920902): transcription factor HES-7 isoform X1 [K09087]
- HES2 (105749945): transcription factor HES-2 [K09087]
- HES3 (100922373): transcription factor HES-3 [K09088]
- 100933566: transcription factor HES-5 [K06055]
- 100933821: transcription factor HES-5-like [K06055]
- HEYL (100916286): hairy/enhancer-of-split related with YRPW motif-like protein [K09091]
- HEY2 (100918295): hairy/enhancer-of-split related with YRPW motif protein 2 [K09091]
- HEY1 (100922275): hairy/enhancer-of-split related with YRPW motif protein 1 [K09091]
